Organism: Lachnellula willkommii. Proteins placed by automatic annotation (unreviewed entries).

Member. Genes: TEF3 (LAWI1_G003621, A0A559MDW6)
  ATP + H2O = ADP + phosphate + H(+) [RHEA:13065]
Other members. Genes: mef1 (LAWI1_G006396, A0A559M3H4)

Pathway: polypeptide chain elongation (protein biosynthesis) in Lachnellula willkommii.
